LIPC
Organism: Gallus gallus

Receptors in cell-cell communication lists:
1. LRP1 (Low-density lipoprotein receptor-related protein 1): listed by ConnectomeDB2025; inferred from the human pair; PMID 7721852